Polypeptide chain elongation in Photobacterium galatheae

Class: Protein biosynthesis. Proteins placed by automatic annotation (unreviewed entries).

Other members. Genes: efp (EA58_07585, A0A066RP42)
